# Tyrosine metabolism - Elizabethkingia bruuniana
KEGG pathway egm00350
Organism: Elizabethkingia bruuniana (Prokaryotes > Bacteria > Bacteroidota > Elizabethkingia)
Derived from the reference map by orthology, which does not show that the pathway is active here.
Class: Metabolism > Amino acid metabolism

Tyrosine degradation, tyrosine => homogentisate (module M00044, partly present)
(1) L-Tyrosine <=> 3-(4-Hydroxyphenyl)pyruvate. L-Tyrosine + 2-Oxoglutarate <=> 3-(4-Hydroxyphenyl)pyruvate + L-Glutamate (R00734, EC 2.6.1.1, 2.6.1.9). Catalysed by aspartate aminotransferase: AYC65_06865, AYC65_04880, AYC65_13995; histidinol-phosphate aminotransferase: AYC65_10610.
(2) 3-(4-Hydroxyphenyl)pyruvate => Homogentisate. 3-(4-Hydroxyphenyl)pyruvate + Oxygen <=> Homogentisate + CO2 (R02521, EC 1.13.11.27). Catalysed by 4-hydroxyphenylpyruvate dioxygenase: AYC65_10935.
(3) Homogentisate => 4-Maleylacetoacetate. Homogentisate + Oxygen <=> 4-Maleylacetoacetate (R02519, EC 1.13.11.5). Catalysed by homogentisate 1,2-dioxygenase: AYC65_10925.
(4) 4-Maleylacetoacetate => 4-Fumarylacetoacetate. Reaction R03181. No gene is listed for this step.
(5) 4-Fumarylacetoacetate => Acetoacetate + Fumarate. Acetoacetate + Fumarate <=> 4-Fumarylacetoacetate + H2O (R01364, EC 3.7.1.2). Catalysed by fumarylacetoacetase: AYC65_10945.

Further reactions
- 5-Carboxymethyl-2-hydroxymuconate <=> 5-Carboxy-2-oxohept-3-enedioate (R04379, EC 5.3.3.10). Catalysed by 5-carboxymethyl-2-hydroxymuconate isomerase: AYC65_14750.
- Succinate semialdehyde => Succinate. Succinate semialdehyde + NAD+ + H2O <=> Succinate + NADH + H+ (R00713, EC 1.2.1.16). Catalysed by succinate-semialdehyde dehydrogenase / glutarate-semialdehyde dehydrogenase: AYC65_15550.
- Succinate semialdehyde => Succinate. Succinate semialdehyde + NADP+ + H2O <=> Succinate + NADPH + H+ (R00714, EC 1.2.1.16, 1.2.1.79). Catalysed by succinate-semialdehyde dehydrogenase / glutarate-semialdehyde dehydrogenase: AYC65_15550.
- 3,4-Dihydroxyphenylethyleneglycol <=> 3,4-Dihydroxymandelaldehyde. 3,4-Dihydroxyphenylethyleneglycol + NAD+ <=> 3,4-Dihydroxymandelaldehyde + NADH + H+ (R04880, EC 1.1.1.1). Catalysed by alcohol dehydrogenase, propanol-preferring: AYC65_01560.
